# Pinene, camphor and geraniol degradation - Azospirillum lipoferum
KEGG pathway ali00907
Organism: Azospirillum lipoferum (Prokaryotes > Bacteria > Alphaproteobacteria > Azospirillum)
Projected from a reference pathway through KEGG orthologs, so not all of it need apply to this organism.
Class: Metabolism > Metabolism of terpenoids and polyketides

[Reactions]
* 3-Hydroxy-3-(4-methylpent-3-en-1-yl)glutaryl-CoA => 7-Methyl-3-oxo-6-octenoyl-CoA. 3-Hydroxy-3-(4-methylpent-3-en-1-yl)glutaryl-CoA <=> 7-Methyl-3-oxo-6-octenoyl-CoA + Acetate (R08090, EC 4.1.3.4). Catalysed by hydroxymethylglutaryl-CoA lyase: hmgL1 (AZOLI_p10024), hmgL2 (AZOLI_p20451).
* 7-Methyl-3-oxo-6-octenoyl-CoA => 5-Methylhex-4-enoyl-CoA. 7-Methyl-3-oxo-6-octenoyl-CoA + CoA <=> 5-Methylhex-4-enoyl-CoA + Acetyl-CoA (R08091, EC 2.3.1.16). Catalysed by acetyl-CoA acyltransferase: phbA1 (AZOLI_p30357).
* (2E)-5-Methylhexa-2,4-dienoyl-CoA => 3-Hydroxy-5-methylhex-4-enoyl-CoA. (2E)-5-Methylhexa-2,4-dienoyl-CoA + H2O <=> 3-Hydroxy-5-methylhex-4-enoyl-CoA (R08093, EC 4.2.1.17). Catalysed by enoyl-CoA hydratase: paaF1 (AZOLI_3178).
* 5-Methyl-3-oxo-4-hexenoyl-CoA => 3-Methylcrotonyl-CoA. 5-Methyl-3-oxo-4-hexenoyl-CoA + CoA <=> 3-Methylcrotonyl-CoA + Acetyl-CoA (R08095, EC 2.3.1.16). Catalysed by acetyl-CoA acyltransferase: phbA1.
* cis-2-Methyl-5-isopropylhexa-2,5-dienoyl-CoA => 3-Hydroxy-2,6-dimethyl-5-methylene-heptanoyl-CoA. cis-2-Methyl-5-isopropylhexa-2,5-dienoyl-CoA + H2O <=> 3-Hydroxy-2,6-dimethyl-5-methylene-heptanoyl-CoA (R06411, EC 4.2.1.17). Catalysed by enoyl-CoA hydratase: paaF1.
* trans-2-Methyl-5-isopropylhexa-2,5-dienoyl-CoA => 3-Hydroxy-2,6-dimethyl-5-methylene-heptanoyl-CoA. trans-2-Methyl-5-isopropylhexa-2,5-dienoyl-CoA + H2O <=> 3-Hydroxy-2,6-dimethyl-5-methylene-heptanoyl-CoA (R06412, EC 4.2.1.17). Catalysed by enoyl-CoA hydratase: paaF1.
